Organism: Micromonospora humi. Proteins placed by automatic annotation (unreviewed entries).

Member: tRNA (guanine(46)-N(7))-methyltransferase (EC 2.1.1.33). Genes: trmB (GA0070213_1344, A0A1C5KAH3)
  guanosine(46) in tRNA + S-adenosyl-L-methionine = N(7)-methylguanosine(46) in tRNA + S-adenosyl-L-homocysteine [RHEA:42708]

Pathway: N(7)-methylguanine-tRNA biosynthesis (trna modification) in Micromonospora humi.
